Pentose phosphate pathway in Winogradskyella flava

Class: Carbohydrate degradation. Proteins placed by automatic annotation (unreviewed entries).

Sub-pathway: D-glyceraldehyde 3-phosphate and beta-D-fructose 6-phosphate from D-ribose 5-phosphate and D-xylulose 5-phosphate (non-oxidative stage)
Step 2 of 3: transaldolase (EC 2.2.1.2). Genes: fsa (H7F21_09860, A0A842IVM9)
  D-sedoheptulose 7-phosphate + D-glyceraldehyde 3-phosphate = D-erythrose 4-phosphate + beta-D-fructose 6-phosphate [RHEA:17053]
